D-tagatose 6-phosphate degradation in Carnobacterium viridans

Class: Carbohydrate metabolism. Proteins placed by automatic annotation (unreviewed entries).

Sub-pathway: D-glyceraldehyde 3-phosphate and glycerone phosphate from D-tagatose 6-phosphate
Step 1 of 2: tagatose-6-phosphate kinase (EC 2.7.1.144). Genes: SAMN04487752_0148 (A0A1H0XI57), SAMN04487752_0725 (A0A1H0Y699), SAMN04487752_1423 (A0A1H0ZBG0), SAMN04487752_1493 (A0A1H0ZFR2), SAMN04487752_1497 (A0A1H0ZFZ4)
  D-tagatofuranose 6-phosphate + ATP = D-tagatofuranose 1,6-bisphosphate + ADP + H(+) [RHEA:12420]
Step 2 of 2: tagatose-bisphosphate aldolase (EC 4.1.2.40). Genes: lacD (SAMN04487752_0147, A0A1H0XIH1), lacD (SAMN04487752_1490, A0A1H0ZFI4), lacD (SAMN04487752_1496, A0A1H0ZFV5)
  D-tagatofuranose 1,6-bisphosphate = D-glyceraldehyde 3-phosphate + dihydroxyacetone phosphate [RHEA:22948]
